Glyoxylate cycle in Afipia massiliensis

Class: Carbohydrate metabolism. Proteins placed by automatic annotation (unreviewed entries).

Sub-pathway: (S)-malate from isocitrate
Step 2 of 2: malate synthase (EC 2.3.3.9). Genes: glcB (YH63_004205, A0A4U6BKB7)
  glyoxylate + acetyl-CoA + H2O = (S)-malate + CoA + H(+) [RHEA:18181]
